A KEGG organism pathway
Organism: Ricinus communis (castor bean) (Eukaryotes > Plants > Eudicots > Spurge family)
Derived from the reference map by orthology, which does not show that the pathway is active here.

Reactions
- L-Cysteate => Taurine. L-Cysteate <=> Taurine + CO2 (R01682, EC 4.1.1.15). Catalysed by glutamate decarboxylase: 8258740, 8258742, 8289124.
- Taurine => 5-L-Glutamyl-taurine. (5-L-Glutamyl)-peptide + Taurine <=> Peptide + 5-L-Glutamyl-taurine (R01687, EC 2.3.2.2). Catalysed by gamma-glutamyltranspeptidase / glutathione hydrolase / leukotriene-C4 hydrolase: 8265116.
- 3-Sulfino-L-alanine => Hypotaurine. 3-Sulfino-L-alanine <=> Hypotaurine + CO2 (R02466, EC 4.1.1.15). Catalysed by glutamate decarboxylase: 8258740, 8258742, 8289124.
- Hypotaurine => Taurine. Hypotaurine + NADPH + H+ + Oxygen <=> Taurine + NADP+ + H2O (R12959, EC 1.8.1.-). Catalysed by dimethylaniline monooxygenase (N-oxide forming) / hypotaurine monooxygenase: 8258616, 8259061, 8259719, 8259720, 8259721, 8259722, 8273603, 8277628.

Compounds on the reference map, across all species
Pyruvate; Acetyl-CoA; L-Glutamate; 2-Oxoglutarate; Acetate; L-Alanine; Acetaldehyde; Sulfite; L-Cysteine; Acetyl phosphate; Taurine; L-Cysteate; Hypotaurine; Sulfoacetaldehyde; 3-Sulfino-L-alanine; Cysteamine; Taurocyamine; N-Phosphotaurocyamine; Taurocholate; 2-Hydroxyethanesulfonate; 5-L-Glutamyl-taurine; Aminoacetaldehyde; Sulfoacetate; Sulfoacetyl-CoA

This pathway is Taurine and hypotaurine metabolism - Ricinus communis (castor bean).
KEGG pathway rcu00430
Class: Metabolism > Metabolism of other amino acids

Related pathways
- Cysteine and methionine metabolism; Cyanoamino acid metabolism; Glutathione metabolism; Pyruvate metabolism; Sulfur metabolism
